# Cell cycle - Dryobates pubescens (Downy woodpecker)
KEGG pathway dpub04110
Organism: Dryobates pubescens (Downy woodpecker) (Eukaryotes > Animals > Birds > other Telluraves)
Derived from the reference map by orthology, which does not show that the pathway is active here.
Class: Cellular Processes > Cell growth and death

## Interactions and regulation (reference wiring, genes placed by orthology)
- Key: -> activation, -| inhibition, => induced expression, =| repressed expression, --- binding, -+- dissociation, ..> indirect effect, -/- lost interaction, ... state change.
- GSK3B -| CCND1/CCND2/CCND3 (phosphorylation)
- the complex of RBL1 + E2F4/E2F5 + TFDP1/TFDP2 =| MYC
- MYC -| ZBTB17
- the complex of SMAD4/104308024 [SMAD4] + SMAD2/SMAD3 =| MYC
- the complex of SMAD4/104308024 [SMAD4] + SMAD2/SMAD3 => CDKN1A
- CDKN1A -| the complex of 104306594 [CDK6] + CCND1/CCND2/CCND3; CCNE2/CCNE1; CCNA2/CCNA1
- the complex of 104306594 [CDK6] + CCND1/CCND2/CCND3 -| RBL1/RBL2; RB1 (phosphorylation)
- RBL1/RBL2 -+- the complex of TFDP1/TFDP2 + E2F4/E2F5
- RB1 -+- the complex of TFDP1/TFDP2 + E2F1/E2F2/E2F3
- the complex of TFDP1/TFDP2 + E2F1/E2F2/E2F3 => CCNE2/CCNE1
- CCNE2/CCNE1 -| CDKN1B; RB1 (phosphorylation)
- CDKN1B --- the complex of 104306594 [CDK6] + CCND1/CCND2/CCND3
- CDKN1B -| CCNA2/CCNA1
- CCNA2/CCNA1 -| CDC6; RB1; E2F1/E2F2/E2F3; FZR1 (phosphorylation)
- TGFB2/TGFB3 -> SMAD2/SMAD3 (indirect effect)
- the complex of SKP1/CUL1 + SKP2 -| CDKN1B; CDKN1A (ubiquitination)
- MDM2 -| RB1
- ATM/ATR -> CHEK1/CHEK2 (phosphorylation)
- CHEK1/CHEK2 -| CDC25A; CDC25B (phosphorylation)
- CDC25A -> 104306594 [CDK6]; CDK1 (dephosphorylation)
- CDC25B -> CDK1 (dephosphorylation)
- TTK -> MAD1L1 (phosphorylation)
- MAD1L1 -> MAD2L1/MAD2L2
- CDKN2C -| the complex of 104306594 [CDK6] + CCND1/CCND2/CCND3
- GADD45G -> PCNA
- GADD45G -| CCNB2
- PCNA -| the complex of 104306594 [CDK6] + CCND1/CCND2/CCND3
- SFN -| CCNB2
- BUB1 --- BUB3
- YWHAZ group (YWHAZ, YWHAB, YWHAE, YWHAG, YWHAH) --- CDC25B
- the complex of BUB1B + MAD2L1/MAD2L2 + BUB3 -| ANAPC1 group (ANAPC1, ANAPC2, CDC27, ANAPC4, ANAPC5, CDC16, ANAPC7, CDC23, ANAPC10, ANAPC15, ANAPC16)
- the complex of CDC20 + ANAPC1 group -| PTTG1 (ubiquitination)
- the complex of CDC20 + ANAPC1 group -> the complex of FZR1 + ANAPC1 group (indirect effect)
- the complex of FZR1 + ANAPC1 group -| PLK1 (ubiquitination)
- PLK1 -> CDC25B (phosphorylation)
- the complex of CDK7 + CCNH -> CDK1 (phosphorylation)
- the complex of CDK1 + CCNA2/CCNA1 phosphorylates RB1
- the complex of CDK1 + CCNB2 -> PLK1 (phosphorylation)
- the complex of SKP1/CUL1 + SKP2 -| CCNE2/CCNE1 (ubiquitination)
- ABL1 --- RB1
- HDAC2/HDAC1 --- RB1
- WEE1/104302514 [WEE1] -| CDK1 (phosphorylation)
- CDKN1A -| FBXO5 (indirect effect)
- the complex of FBXO5 + ANAPC1 group -| FZR1
- CDC14B/CDC14A -> the complex of FZR1 + ANAPC1 group (dephosphorylation)

## Genes
- CCND1 (104297509): G1/S-specific cyclin-D1 [K04503]
- CCND2 (104301122): G1/S-specific cyclin-D2 [K10151]
- CCND3 (104305350): LOW QUALITY PROTEIN: G1/S-specific cyclin-D3 [K10152]
- 104306594: cyclin-dependent kinase 6 [K02091; EC 2.7.11.22]
- RB1 (104305425): retinoblastoma-associated protein [K06618]
- RBL1 (104309064): retinoblastoma-like protein 1 [K04681]
- RBL2 (104303150): retinoblastoma-like protein 2 [K16332]
- ABL1 (104296454): tyrosine-protein kinase ABL1 [K06619; EC 2.7.10.2]
- HDAC2 (104296620): histone deacetylase 2 [K06067; EC 3.5.1.98]
- HDAC1 (104307366): histone deacetylase 1 [K06067; EC 3.5.1.98]
- E2F1 (104302736): transcription factor E2F1 [K17454]
- E2F2 (104304217): transcription factor E2F2-like [K09389]
- E2F3 (104305771): transcription factor E2F3 [K06620]
- E2F4 (104299855): transcription factor E2F4 [K04682]
- E2F5 (104309206): transcription factor E2F5 [K04682]
- TFDP1 (104298632): transcription factor Dp-1 [K04683]
- TFDP2 (104300638): transcription factor Dp-2 isoform X1 [K09392]
- GSK3B (104305652): glycogen synthase kinase-3 beta isoform X1 [K03083; EC 2.7.11.26]
- TGFB2 (104299873): transforming growth factor beta-2 [K13376]
- TGFB3 (104308192): transforming growth factor beta-3 [K13377]
- SMAD2 (104301321): mothers against decapentaplegic homolog 2 isoform X1 [K04500]
- SMAD3 (104303269): mothers against decapentaplegic homolog 3 isoform X1 [K23605]
- SMAD4 (104301016): mothers against decapentaplegic homolog 4 [K04501]
- 104308024: mothers against decapentaplegic homolog 4-like [K04501]
- MYC (104302934): myc proto-oncogene protein [K04377]
- ZBTB17 (104309963): zinc finger and BTB domain-containing protein 17 [K10500]
- CDKN2C (104307924): cyclin-dependent kinase 4 inhibitor C [K06622]
- CDKN1B (104304515): cyclin-dependent kinase inhibitor 1B [K06624]
- CDKN1A (104302162): cyclin-dependent kinase inhibitor 1 [K06625]
- CCNE2 (104302428): G1/S-specific cyclin-E2 isoform X1 [K06626]
- CCNE1 (104307832): G1/S-specific cyclin-E1 [K06626]
- SKP1 (104309583): S-phase kinase-associated protein 1 [K03094]
- CUL1 (104298260): cullin-1 [K03347]
- SKP2 (104303135): S-phase kinase-associated protein 2 [K03875]
- CCNA2 (104296212): cyclin-A2 [K06627]
- CCNA1 (104302344): cyclin-A1 [K06627]
- CDC6 (104308078): cell division control protein 6 homolog [K02213]
- CDT1 (104303834): DNA replication factor Cdt1 [K10727]
- ORC1 (104307023): origin recognition complex subunit 1 [K02603]
- ORC2 (104296657): origin recognition complex subunit 2 [K02604]
- ORC3 (104299650): origin recognition complex subunit 3 [K02605]
- ORC4 (104308267): origin recognition complex subunit 4 [K02606]
- ORC5 (104301820): origin recognition complex subunit 5 [K02607]
- ORC6 (104305789): origin recognition complex subunit 6 [K02608]
- MCM2 (104308839): DNA replication licensing factor MCM2 [K02540; EC 5.6.2.3]
- MCM3 (104303057): DNA replication licensing factor MCM3 [K02541; EC 5.6.2.3]
- MCM4 (104303090): DNA replication licensing factor MCM4 isoform X1 [K02212; EC 5.6.2.3]
- MCM5 (104302059): DNA replication licensing factor MCM5 [K02209; EC 5.6.2.3]
- MCM6 (104296941): LOW QUALITY PROTEIN: DNA replication licensing factor MCM6 [K02542; EC 5.6.2.3]
- CDC45 (104309651): cell division control protein 45 homolog [K06628]
- TICRR (104303298): treslin [K26117]
- MTBP (104305000): mdm2-binding protein [K26116]
- CDC7 (104308671): cell division cycle 7-related protein kinase [K02214; EC 2.7.11.1]
- DBF4 (104306989): protein DBF4 homolog A [K06629]
- CDK1 (104305262): cyclin-dependent kinase 1 [K02087; EC 2.7.11.22, 2.7.11.23]
- CCNB2 (104309872): G2/mitotic-specific cyclin-B2 [K21770]
- CDC25B (104308747): M-phase inducer phosphatase 2 [K05866; EC 3.1.3.48]
- YWHAZ (104298122): 14-3-3 protein zeta/delta [K16197]
- YWHAB (104308987): 14-3-3 protein beta/alpha [K16197]
- YWHAE (104302758): 14-3-3 protein epsilon [K06630]
- YWHAG (104305065): 14-3-3 protein gamma [K16198]
- YWHAH (104309692): 14-3-3 protein eta [K16198]
- PLK1 (104306923): serine/threonine-protein kinase PLK1 [K06631; EC 2.7.11.21]
- 104302514: LOW QUALITY PROTEIN: wee1-like protein kinase 2 [K06632; EC 2.7.11.1]
- WEE1 (104304421): wee1-like protein kinase [K06632; EC 2.7.11.1]
- CCNH (104310159): cyclin-H [K06634]
- CDK7 (104306693): cyclin-dependent kinase 7 [K02202; EC 2.7.11.22, 2.7.11.23]
- ANAPC1 (104301680): anaphase-promoting complex subunit 1 [K03348]
- ANAPC2 (104296974): anaphase-promoting complex subunit 2 [K03349]
- CDC27 (104309219): LOW QUALITY PROTEIN: cell division cycle protein 27 homolog [K03350]
- ANAPC4 (104304193): anaphase-promoting complex subunit 4 [K03351]
- ANAPC5 (104308398): LOW QUALITY PROTEIN: anaphase-promoting complex subunit 5 [K03352]
- CDC16 (104298635): cell division cycle protein 16 homolog [K03353]
- ANAPC7 (104308393): anaphase-promoting complex subunit 7 [K03354]
- CDC23 (104301858): cell division cycle protein 23 homolog [K03355]
- ANAPC10 (104296882): anaphase-promoting complex subunit 10 [K03357]
- ANAPC15 (104298357): anaphase-promoting complex subunit 15 [K25228]
- ANAPC16 (104298560): anaphase-promoting complex subunit 16 isoform X1 [K25229]
- CDC20 (104301547): cell division cycle protein 20 homolog [K03363]
- PTTG1 (104304031): securin [K06635]
- SMC1B (104297309): structural maintenance of chromosomes protein 1B [K06636]
- SMC1A (104309095): structural maintenance of chromosomes protein 1A [K06636]
- SMC3 (104307115): structural maintenance of chromosomes protein 3 [K06669]
- RAD21 (104297233): double-strand-break repair protein rad21 homolog [K06670]
- STAG2 (104299556): cohesin subunit SA-2 isoform X1 [K06671]
- 104302139: LOW QUALITY PROTEIN: cohesin subunit SA-2-like [K06671]
- STAG1 (104309985): cohesin subunit SA-1 [K06671]
- ATRX (104300158): transcriptional regulator ATRX [K10779]
- DDX11 (104310224): LOW QUALITY PROTEIN: probable ATP-dependent RNA helicase DDX11 [K11273; EC 5.6.2.7]
- NIPBL (104303131): LOW QUALITY PROTEIN: nipped-B-like protein [K06672]
- MAU2 (104300763): MAU2 chromatid cohesion factor homolog [K11266]
- HDAC8 (104303628): histone deacetylase 8 [K11405; EC 3.5.1.98]
- ESCO2 (104307337): N-acetyltransferase ESCO2 [K11268; EC 2.3.1.-]
- ESCO1 (104307756): N-acetyltransferase ESCO1 [K11268; EC 2.3.1.-]
- PDS5A (104296724): sister chromatid cohesion protein PDS5 homolog A [K11267]
- PDS5B (104306107): sister chromatid cohesion protein PDS5 homolog B isoform X1 [K11267]
- WAPL (104301332): wings apart-like protein homolog [K25163]
- SGO1 (104303104): shugoshin-like 1 [K11580]
- PPP2CB (104296190): serine/threonine-protein phosphatase 2A catalytic subunit beta isoform [K04382; EC 3.1.3.16]
- PPP2CA (104310152): serine/threonine-protein phosphatase 2A catalytic subunit alpha isoform [K04382; EC 3.1.3.16]
- PPP2R5A (104297576): serine/threonine-protein phosphatase 2A 56 kDa regulatory subunit alpha isoform [K11584]
- PPP2R5D (104300903): serine/threonine-protein phosphatase 2A 56 kDa regulatory subunit delta isoform [K11584]
- PPP2R5E (104303068): serine/threonine-protein phosphatase 2A 56 kDa regulatory subunit epsilon isoform isoform X1 [K11584]
- PPP2R5C (104304348): serine/threonine-protein phosphatase 2A 56 kDa regulatory subunit gamma isoform [K11584]
- NDC80 (104299092): kinetochore protein NDC80 homolog [K11547]
- TTK (104306459): dual specificity protein kinase TTK [K08866; EC 2.7.12.1]
- MAD1L1 (104297179): mitotic spindle assembly checkpoint protein MAD1 [K06679]
- MAD2L1 (104310347): mitotic spindle assembly checkpoint protein MAD2A [K02537]
- MAD2L2 (104305842): mitotic spindle assembly checkpoint protein MAD2B [K13728]
- BUB1B (104304439): mitotic checkpoint serine/threonine-protein kinase BUB1 beta [K06637; EC 2.7.11.1]
- BUB3 (104309132): mitotic checkpoint protein BUB3 [K02180]
- BUB1 (104301677): LOW QUALITY PROTEIN: mitotic checkpoint serine/threonine-protein kinase BUB1 [K02178; EC 2.7.11.1]
- TRIP13 (104308907): pachytene checkpoint protein 2 homolog [K22399]
- MAD2L1BP (104299965): MAD2L1-binding protein [K26093]
- FZR1 (104308268): fizzy-related protein homolog isoform X1 [K03364]
- FBXO5 (104306245): F-box only protein 5 [K10292]
- CDC14B (104298788): dual specificity protein phosphatase CDC14B [K06639; EC 3.1.3.16, 3.1.3.48]
- CDC14A (104304616): dual specificity protein phosphatase CDC14A [K06639; EC 3.1.3.16, 3.1.3.48]
- CREBBP (104300296): CREB-binding protein [K04498; EC 2.3.1.48]
- EP300 (104302083): LOW QUALITY PROTEIN: histone acetyltransferase p300 [K04498; EC 2.3.1.48]
- PRKDC (104303091): DNA-dependent protein kinase catalytic subunit [K06642; EC 2.7.11.1]
- ATR (104300636): LOW QUALITY PROTEIN: serine/threonine-protein kinase ATR [K06640; EC 2.7.11.1]
- ATM (104299390): serine-protein kinase ATM [K04728; EC 2.7.11.1]
- MDM2 (104305541): E3 ubiquitin-protein ligase Mdm2 isoform X1 [K06643; EC 2.3.2.27]
- GADD45G (104301139): growth arrest and DNA damage-inducible protein GADD45 gamma [K04402]
- PCNA (104297806): proliferating cell nuclear antigen [K04802]
- SFN (104307402): 14-3-3 protein sigma [K06644]
- CHEK1 (104308049): serine/threonine-protein kinase Chk1 [K02216; EC 2.7.11.1]
- CHEK2 (104309009): serine/threonine-protein kinase Chk2 [K06641; EC 2.7.11.1]
- CDC25A (104299212): M-phase inducer phosphatase 1 [K06645; EC 3.1.3.48]
